(R)-mevalonate biosynthesis in Dorcoceras hygrometricum

Class: Metabolic intermediate biosynthesis. Proteins placed by automatic annotation (unreviewed entries).

Sub-pathway: (R)-mevalonate from acetyl-CoA
Step 2 of 3: hydroxymethylglutaryl-CoA synthase (EC 2.3.3.10). Genes: F511_26294 (A0A2Z7D8A3)
  acetoacetyl-CoA + acetyl-CoA + H2O = (3S)-3-hydroxy-3-methylglutaryl-CoA + CoA + H(+) [RHEA:10188]
Step 3 of 3: hydroxymethylglutaryl-CoA reductase (NADPH) (EC 1.1.1.34). Genes: F511_14688 (A0A2Z7BSC0), F511_29188 (A0A2Z7C1R6), F511_06580 (A0A2Z7C3W5)
  (R)-mevalonate + 2 NADP(+) + CoA = (3S)-3-hydroxy-3-methylglutaryl-CoA + 2 NADPH + 2 H(+) [RHEA:15989]
